L-phenylalanine degradation in Marinobacterium mangrovicola

Class: Amino-acid degradation. Proteins placed by automatic annotation (unreviewed entries).

Other members. Genes: CLV83_1421 (A0A4R1GQM4)
